Organism: Zea mays
Source: MapMan bin assignment (PLAZA 5.0)

Genes assigned to this bin (1):
- LOC100217070 (uncharacterized LOC100217070)

MapMan bin: Photosynthesis > photophosphorylation > photosystem II > assembly > assembly factor (LPA3)
Identifier: 1.1.1.3.3
Parent bin: Photosynthesis > photophosphorylation > photosystem II > assembly
